Organism: Mycobacterium nebraskense. Proteins placed by automatic annotation (unreviewed entries).

Sub-pathway: spermidine from putrescine
Step 1 of 1: spermidine synthase (EC 2.5.1.16). Genes: speE (AWC17_07625, A0A0F5NA70)
  S-adenosyl 3-(methylsulfanyl)propylamine + putrescine = S-methyl-5'-thioadenosine + spermidine + H(+) [RHEA:12721]

Pathway: spermidine biosynthesis (amine and polyamine biosynthesis) in Mycobacterium nebraskense.
